sulfite oxidation IV

Organism: Drosophila melanogaster
Source: FlyCyc (gene list; steps from MetaCyc) (computationally predicted pathway/genome database)

Reactions in order:
1. sulfite + dioxygen + H2O => hydrogen peroxide + sulfate (EC 1.8.3.1; SULFITE-OXIDASE-RXN)

Identifier: PWY-5326
Pathway class: Sulfite Oxidation
Expected taxonomic range: Viridiplantae; Metazoa
References: PMID 11598126, 16307306, 16407262, 956383, 14956, 16048997, 9242907, 8586770, 15653809

Summary (from the reference record of this pathway):
Sulfite is generated endogenously by the metabolism of sulfur-containing amino acids such as methionine and cysteine. In addition, sulfite is formed from sulfur dioxide, an environmental pollutant, and is provided exogenously, either as a constituent of certain fruits, or as a preservative in dried fruits, vegetables and wine [PMID 8586770].

Sulfite oxidase (EC 1.8.3.1) is a metallohemoprotein with molybdenum and protoheme as prosthetic groups mainly found in eukaryotes. The enzyme is located in the mitochondrial intermembrane space, and is active mostly in the liver, where it catalyzes the oxidation of sulfite to sulfate. This oxidation is the terminal reaction in the oxidative degradation of the sulfur-containing amino acids cysteine and methionine (see superpathway of methionine salvage and degradation).

The enzyme has been isolated from different sources and exists as a homodimer of molecular weight in the range 101-110 kDa. Each subunit can be proteolytically cleaved into two domains [PMID 14956], the smaller of which contains a b5 cytochrome, while the larger harbors a molybdenum cofactor [PMID 9242907].

Sulfite oxidase deficiency is a lethal genetic disease that results from defects either in the genes encoding proteins involved in molybdenum cofactor biosynthesis or in the sulfite oxidase gene itself [PMID 16048997].

In plants

Sulfite in excess will cause damage to the organism, by breaking disulfide bridges (sulfitolysis), forming metabolic inhibitors such as hydroxysulfonates and interfere with the availability of essential cations required for nutrition [Heber98].

Sulfite oxidation is different in plants and animals. In vertebrates the role of sulfite oxidation lays in the detoxification of sulfite derived from the decomposition of sulfur-containing amino acids. Plants assimilate sulfur by reducing sulfate via sulfite to sulfide to form cysteine. One major point is the different location of sulfite oxidase (SO). The enzyme is found in vertebrates in the mitochondria whereas the plant SO has been localized to the peroxisome [PMID 15653809]. Sulfite oxidation constitutes a converse pathway to sulfate assimilation which has been found in chloroplasts. Therefore, peroxisomal sulfite detoxification solves the problem of having two counteracting pathways in the same cell compartment [PMID 16307306].

In contrast to its animal counterpart SO lacks the heme domain, hence being the only known Mo enzyme that possesses no other redox-active centers [PMID 11598126]. It has been demonstrated that the reaction catalyzed by sulfite oxidase involves the conversion of molecular oxygen into hydrogen peroxide [PMID 16407262].

While sulfite produced during the process of sulfate assimilation is fast converted into sulfide, SO has been discussed to serve as 'safety valve' to detoxify increased levels of sulfite [PMID 16307306] which would be harmful to plants. Under such conditions (high sulfite concentration) the catalase in the peroxisomes is inhibited and excess hydrogen peroxide adds sulfite oxidizing capacities in a non-enzymatically way, hence very likely both enzymatic and non-enzymatic steps are involved in the sulfite oxidation in plants [PMID 16407262].
